Lipid and atherosclerosis - Microtus oregoni (creeping vole)
KEGG pathway morg05417
Organism: Microtus oregoni (creeping vole) (Eukaryotes > Animals > Mammals > Rodents)
Derived from the reference map by orthology, which does not show that the pathway is active here.
Class: Human Diseases > Cardiovascular disease

[Interactions and regulation (reference wiring, genes placed by orthology)]
* [Protein]-N(epsilon)-(carboxymethyl)lysine/[Protein]-N(epsilon)-(carboxyethyl)lysine/[Protein]-pyrraline activates Olr1 and Ager.
* Ager indirectly activates Hydrogen peroxide/Superoxide.
* Ager indirectly activates the complex of Rac1 + 121436868 [NOX1] group (121436868 [NOX1], 121437227 [NOX1], 121442574 [CYBB], 121442637 [CYBB]) + 121447375 [CYBA] + Ncf1 + Ncf2 + Ncf4.
* The complex of Rac1 + 121436868 [NOX1] group + 121447375 [CYBA] + Ncf1 + Ncf2 + Ncf4 activates Hydrogen peroxide/Superoxide.
* Hydrogen peroxide/Superoxide indirectly activates Src.
* Src activates Rac1, Cdc42 and Hras/Kras/Nras.
* Src indirectly activates Jak2.
* Jak2 activates Stat3 by phosphorylation.
* Hras/Kras/Nras activates Mapk3/Mapk1 and Mapk14 group (Mapk14, Mapk13, Mapk12, Mapk11).
* Mapk14 group indirectly activates Nfkb1/Rela.
* Nfkb1/Rela represses expression of Nos3 and Bcl2.
* Nfkb1/Rela activates Sele, Selp, Icam1, Vcam1, 121456609 [CCL2]/121456831 [CCL2]/121456969 [CCL2], Mmp9/121451946 [MMP1]/121451850 [MMP3], Fas, Il1b, Il6 and Tnf.
* Mapk3/Mapk1 indirectly activates Nfkb1/Rela.
* Cdc42 activates Map2k4/Map2k7 and Map2k3/Map2k6.
* Map2k3/Map2k6 activates Mapk14 group by phosphorylation.
* Map2k4/Map2k7 activates Mapk10/Mapk8/Mapk9 by phosphorylation.
* Mapk10/Mapk8/Mapk9 activates Fos/Jun by phosphorylation.
* Fos/Jun induces expression of 121456609 [CCL2]/121456831 [CCL2]/121456969 [CCL2] and Icam1.
* Rac1 activates Map2k4/Map2k7 and Map2k3/Map2k6.
* Olr1 activates 121432519 [ROCK2]/121438936 [ROCK2].
* Olr1 binds Arhgef1.
* Olr1 indirectly activates Mapk10/Mapk8/Mapk9, Prkca and the complex of Rac1 + 121436868 [NOX1] group + 121447375 [CYBA] + Ncf1 + Ncf2 + Ncf4.
* Arhgef1 activates 121451946 [MMP1] and Rhoa/121439342 [RHOA].
* 121451946 [MMP1] activates Rhoa/121439342 [RHOA].
* Rhoa/121439342 [RHOA] activates 121432519 [ROCK2]/121438936 [ROCK2].
* 121432519 [ROCK2]/121438936 [ROCK2] inhibits Nos3 by phosphorylation.
* Prkca indirectly activates Pou2f2/Pou2f3/Pou2f1.
* Pou2f2/Pou2f3/Pou2f1 induces expression of Olr1, Cd40 and 121437366 [TNFSF5]/121437564 [TNFSF5].
* Pou2f2/Pou2f3/Pou2f1 represses expression of 121445349 [CYP1A1]/121448217 [CYP2J]/121448836 [CYP2J].
* Mapk10/Mapk8/Mapk9 indirectly inhibits Sod2.
* Pik3ca group (Pik3ca, Pik3cb, Pik3r1, Pik3r2, 121441780 [PIK3CA_B_D], 121448116 [PIK3CA_B_D], 121448002 [PIK3R1_2_3]) activates Phosphatidylinositol-3,4,5-trisphosphate.
* Phosphatidylinositol-3,4,5-trisphosphate activates Akt1/Akt3/Akt2.
* Akt1/Akt3/Akt2 activates Bcl2l1 and Bcl2.
* Akt1/Akt3/Akt2 activates Nos3 by phosphorylation.
* Akt1/Akt3/Akt2 inhibits Bax and Bad by phosphorylation.
* Hspd1 group (Hspd1, Hspa1l, Hspa1a, Hspa8, Hspa2, Hspa4, Hsp90aa1, Hsp90ab1, Hsp90b1, 121440146 [groEL], 121455698 [groEL], 121456790 [groEL], 121434806 [HSPA1_6_8], 121435245 [HSPA1_6_8], 121436877 [HSPA1_6_8], 121437229 [HSPA1_6_8], 121441898 [HSP90A], 121452402 [HSP90A], 121453367 [HSP90A], 121459359 [HSP90A]) activates Tlr2.
* Tlr2 activates the complex of Myd88 + Tirap.
* Ncf1 indirectly activates Hydrogen peroxide/Superoxide.
* Lbp binds 121442926 [CD14]/121453127 [CD14].
* 121442926 [CD14]/121453127 [CD14] activates Tlr4.
* Tlr4 activates the complex of Myd88 + Tirap and Ticam2.
* Ticam2 activates Ticam1.
* Ticam1 activates Traf3.
* Traf3 activates Tank.
* Tank activates the complex of Tbk1 + Ikbke.
* The complex of Tbk1 + Ikbke activates Irf7 and Irf3 by phosphorylation.
* Irf7 induces expression of Ifnb1 group (Ifnb1, 121448125 [IFNA], 121448126 [IFNA], 121448127 [IFNA], 121448197 [IFNA], 121448198 [IFNA], 121448492 [IFNA], 121448496 [IFNA], 121448498 [IFNA], 121448501 [IFNA], 121448502 [IFNA], 121448504 [IFNA], 121448505 [IFNA], 121448506 [IFNA], 121448508 [IFNA], 121448509 [IFNA], 121448510 [IFNA], 121448511 [IFNA], 121448512 [IFNA], 121448518 [IFNA], 121448524 [IFNA], 121448832 [IFNA]).
* Irf3 induces expression of Ifnb1 group.
* Ly96 binds Tlr4.
* Myd88 activates the complex of 121437200 [IRAK1]/121440306 [IRAK1] + Traf6/121440550 [TRAF6] + Irak4.
* Traf6/121440550 [TRAF6] activates the complex of Map3k7 + Tab1 + Tab2.
* Map3k7 activates Chuk group (Chuk, Ikbkb, 121437198 [IKBKG], 121440264 [IKBKG]), Map2k3/Map2k6 and Map2k4/Map2k7 by phosphorylation.
* Chuk group phosphorylates Nfkbia.
* Nfkb1/Rela induces expression of Sele, Selp, Icam1, Vcam1, 121456609 [CCL2]/121456831 [CCL2]/121456969 [CCL2], Mmp9/121451946 [MMP1]/121451850 [MMP3], Fas, Il1b, Il6 and Tnf.
* 121434774 [CD36]/121459014 [CD36] binds Lyn.
* Lyn activates Ptk2 and Vav3/Vav1/Vav2.
* Vav3/Vav1/Vav2 activates Rac1.
* Rac1 activates the complex of 121436868 [NOX1] group + 121447375 [CYBA] + Ncf1 + Ncf2 + Ncf4.
* The complex of Pparg + Rxra/Rxrb/Rxrg induces expression of 121434774 [CD36]/121459014 [CD36] and Pparg.
* Tlr2/Tlr4/121460894 [TLR6] activates the complex of Myd88 + Tirap.
* Tlr2/Tlr4/121460894 [TLR6] indirectly activates Mapk3/Mapk1.
* Mapk3/Mapk1 indirectly activates Rap1b/121437958 [RAP1A]/121449757 [RAP1A].
* Rap1b/121437958 [RAP1A]/121449757 [RAP1A] activates Rac1.
* Olr1 indirectly activates the complex of 121436868 [NOX1] group + 121447375 [CYBA] + Ncf1 + Ncf2 + Ncf4.
* 121447375 [CYBA] activates Hydrogen peroxide/Superoxide.
* Hydrogen peroxide/Superoxide indirectly activates Nfkb1/Rela.
* Nfkb1/Rela induces expression of Ccl5, Il12a/Il12b, Nlrp3, 121438195 [IL18]/121438394 [IL18] and Olr1.
* Myd88 activates the complex of 121437200 [IRAK1]/121440306 [IRAK1] + Traf6/121440550 [TRAF6] + Irak4.
* Calcium cation activates Camk2g group (Camk2g, Camk2a, Camk2d, Camk2b, 121445229 [CAMK2]).
* Camk2g group indirectly activates Hydrogen peroxide.
* Traf6/121440550 [TRAF6] activates the complex of Map3k7 + Tab1 + Tab2.
* The complex of Map3k7 + Tab1 + Tab2 activates Chuk group by phosphorylation.
* Nfkbia dissociates from Nfkb1/Rela.
* Hspa5 inhibits 121442018 [ATF6A]/121455077 [ATF6A], Eif2ak3 and Ern1.
* Ern1 activates Traf2.
* Traf2 activates Map3k7, Map3k5 and Xbp1.
* Map3k5 activates Mapk10/Mapk8/Mapk9 by phosphorylation.
* Map3k7 indirectly activates Nfkb1/Rela.
* Eif2ak3 activates Eif2s1.
* Eif2s1 activates Atf4.
* Atf4 induces expression of Ddit3.
* Ddit3 induces expression of Ero1a.
* Ero1a indirectly activates Itpr1.
* Nlrp3 binds Pycard.
* Pycard binds Casp1.
* Casp1 activates Casp1.
* Casp1 activates Il1b and 121438195 [IL18]/121438394 [IL18].
* Tnfsf10 activates 121464411 [TNFRSF10A_B].
* 121464411 [TNFRSF10A_B] indirectly activates 121444834 [CASP8]/121458619 [CASP8].
* 121444834 [CASP8]/121458619 [CASP8] activates Bid, Casp6, Casp3 and Casp7.
* Vldlr activates Pik3ca group.
* Phosphatidylinositol-3,4,5-trisphosphate activates Pdpk1 and Plcb3 group (Plcb3, Plcb1, Plcb4, Plcb2, Plcg1).
* Plcb3 group activates D-myo-Inositol 1,4,5-trisphosphate.
* Pdpk1 activates Akt1/Akt3/Akt2.
* Akt1/Akt3/Akt2 inhibits Gsk3b by phosphorylation.
* Gsk3b inhibits Nfatc1/Nfatc2/Nfatc3 by phosphorylation.
* Calcium cation binds Calml5 group (Calml5, Calm2, Calm1, Calm3, Calml4, 121432747 [CALM], 121462368 [CALM]).
* Calml5 group activates Ppp3cb group (Ppp3cb, Ppp3ca, Ppp3cc, Ppp3r2, Ppp3r1).
* Ppp3cb group activates Nfatc1/Nfatc2/Nfatc3 by dephosphorylation.
* Tnf activates Tnfrsf1a.
* Tnfrsf1a indirectly activates 121444834 [CASP8]/121458619 [CASP8].
* Faslg activates Fas.
* Fas indirectly activates 121444834 [CASP8]/121458619 [CASP8].
* Olr1 indirectly inhibits Bcl2.
* Olr1 indirectly induces expression of Bax.
* Bcl2 inhibits Bax.
* 121434736 [CYC] group (121434736 [CYC], 121435586 [CYC], 121439072 [CYC], 121439303 [CYC], 121439899 [CYC], 121446193 [CYC], 121454900 [CYC], 121455103 [CYC], 121455788 [CYC], 121463471 [CYC]) activates Casp9.
* 121434736 [CYC] group binds Apaf1.
* Casp9 activates Casp6, Casp3 and Casp7.

[Genes]
* 121441780: phosphatidylinositol 4,5-bisphosphate 3-kinase catalytic subunit delta isoform-like [K00922; EC 2.7.1.153]
* 121448116: phosphatidylinositol 4,5-bisphosphate 3-kinase catalytic subunit delta isoform isoform X1 [K00922; EC 2.7.1.153]
* Pik3ca (121453059): phosphatidylinositol 4,5-bisphosphate 3-kinase catalytic subunit alpha isoform [K00922; EC 2.7.1.153]
* Pik3cb (121464321): phosphatidylinositol 4,5-bisphosphate 3-kinase catalytic subunit beta isoform isoform X1 [K00922; EC 2.7.1.153]
* Plcg1 (121460138): 1-phosphatidylinositol 4,5-bisphosphate phosphodiesterase gamma-1 isoform X1 [K01116; EC 3.1.4.11]
* Casp1 (121451709): caspase-1 [K01370; EC 3.4.22.36]
* 121451946: interstitial collagenase A-like [K01388; EC 3.4.24.7]
* 121451850: stromelysin-1-like [K01394; EC 3.4.24.17]
* Mmp9 (121460023): matrix metalloproteinase-9 (gelatinase B) [K01403; EC 3.4.24.35]
* Apaf1 (121462949): apoptotic protease-activating factor 1 [K02084]
* Bad (121454562): bcl2-associated agonist of cell death isoform X1 [K02158]
* Bax (121449799): apoptosis regulator BAX isoform X1 [K02159]
* Bcl2 (121445969): apoptosis regulator Bcl-2 [K02161]
* Calml5 (121432548): calmodulin-like protein 5 isoform X1 [K02183]
* 121432747: calmodulin-like protein 3 [K02183]
* Calm2 (121432887): calmodulin-2 [K02183]
* Calm1 (121434435): calmodulin-1 [K02183]
* Calm3 (121449209): calmodulin-3 [K02183]
* 121462368: calmodulin-1 [K02183]
* Calml4 (121465992): calmodulin-like protein 4 isoform X1 [K02183]
* Casp3 (121433874): caspase-3 [K02187; EC 3.4.22.56]
* Nfkb1 (121450269): nuclear factor NF-kappa-B p105 subunit isoform X1 [K02580]
* 121448002: phosphatidylinositol 3-kinase regulatory subunit gamma isoform X1 [K02649]
* Pik3r1 (121455952): phosphatidylinositol 3-kinase regulatory subunit alpha isoform X1 [K02649]
* Pik3r2 (121462841): phosphatidylinositol 3-kinase regulatory subunit beta [K02649]
* Prkca (121436286): protein kinase C alpha type [K02677; EC 2.7.11.13]
* Hras (121458090): GTPase HRas [K02833]
* Gsk3b (121461919): glycogen synthase kinase-3 beta isoform X1 [K03083; EC 2.7.11.26]
* Tnf (121435312): tumor necrosis factor isoform X1 [K03156]
* Tnfrsf1a (121435813): LOW QUALITY PROTEIN: tumor necrosis factor receptor superfamily member 1A [K03158]
* Cd40 (121460322): tumor necrosis factor receptor superfamily member 5 [K03160]
* 121437366: CD40 ligand-like [K03161]
* 121437564: CD40 ligand-like [K03161]
* Traf2 (121463096): TNF receptor-associated factor 2 [K03173; EC 2.3.2.27]
* Traf3 (121434311): TNF receptor-associated factor 3 isoform X1 [K03174]
* 121440550: TNF receptor-associated factor 6 [K03175; EC 2.3.2.27]
* Traf6 (121465651): TNF receptor-associated factor 6 [K03175; EC 2.3.2.27]
* Eif2s1 (121452272): translation initiation factor 2 subunit 1 [K03237]
* 121434806: heat shock cognate 71 kDa protein-like isoform X1 [K03283]
* Hspa1l (121435244): heat shock 70 kDa protein 1-like [K03283]
* 121435245: heat shock 70 kDa protein 1A [K03283]
* Hspa1a (121435246): heat shock 70 kDa protein 1A [K03283]
* 121436877: heat shock cognate 71 kDa protein-like [K03283]
* 121437229: heat shock cognate 71 kDa protein-like [K03283]
* Hspa8 (121451608): heat shock cognate 71 kDa protein [K03283]
* 121440146: 60 kDa heat shock protein, mitochondrial-like [K04077; EC 5.6.1.7]
* 121455698: 60 kDa heat shock protein, mitochondrial-like [K04077; EC 5.6.1.7]
* 121456790: 60 kDa heat shock protein, mitochondrial-like [K04077; EC 5.6.1.7]
* Hspd1 (121458720): 60 kDa heat shock protein, mitochondrial [K04077; EC 5.6.1.7]
* Hsp90aa1 (121434360): heat shock protein HSP 90-alpha [K04079]
* 121441898: heat shock protein HSP 90-beta-like [K04079]
* Hsp90ab1 (121450510): heat shock protein HSP 90-beta [K04079]
* 121452402: heat shock protein HSP 90-alpha-like [K04079]
* 121453367: heat shock protein HSP 90-beta-like [K04079]
* 121459359: heat shock protein HSP 90-beta-like [K04079]
* Ppp3cb (121438600): serine/threonine-protein phosphatase 2B catalytic subunit beta isoform isoform X1 [K04348; EC 3.1.3.16]
* Ppp3ca (121453244): serine/threonine-protein phosphatase 2B catalytic subunit alpha isoform isoform X1 [K04348; EC 3.1.3.16]
* Ppp3cc (121461739): serine/threonine-protein phosphatase 2B catalytic subunit gamma isoform isoform X1 [K04348; EC 3.1.3.16]
* 121437958: ras-related protein Rap-1A [K04353]
* 121449757: ras-related protein Rap-1A [K04353]
* Mapk3 (121458143): mitogen-activated protein kinase 3 [K04371; EC 2.7.11.24]
* Mapk1 (121464725): mitogen-activated protein kinase 1 [K04371; EC 2.7.11.24]
* Atf4 (121461039): cyclic AMP-dependent transcription factor ATF-4 [K04374]
* Fos (121452580): proto-oncogene c-Fos [K04379]
* Faslg (121455415): tumor necrosis factor ligand superfamily member 6 [K04389]
* Fas (121454281): tumor necrosis factor receptor superfamily member 6 [K04390]
* 121442926: monocyte differentiation antigen CD14-like [K04391]
* 121453127: monocyte differentiation antigen CD14-like [K04391]
* Rac1 (121464919): ras-related C3 botulinum toxin substrate 1 [K04392]
* Cdc42 (121448012): cell division control protein 42 homolog isoform X1 [K04393]
* Casp6 (121452575): caspase 6 [K04396; EC 3.4.22.59]
* Casp7 (121454121): caspase-7 isoform X1 [K04397; EC 3.4.22.60]
* 121444834: caspase-8-like [K04398; EC 3.4.22.61]
* 121458619: caspase-8-like [K04398; EC 3.4.22.61]
* Casp9 (121448746): caspase-9 isoform X1 [K04399; EC 3.4.22.62]
* Tab1 (121461507): TAK1-binding protein 1 [K04403]
* Tab2 (121466422): TGF-beta-activated kinase 1 and MAP3K7-binding protein 2 [K04404]
* Map3k5 (121449186): mitogen-activated protein kinase kinase kinase 5 [K04426; EC 2.7.11.25]
* Map3k7 (121458412): mitogen-activated protein kinase kinase kinase 7 isoform X1 [K04427; EC 2.7.11.25]
* Map2k4 (121456383): dual specificity mitogen-activated protein kinase kinase 4 isoform X1 [K04430; EC 2.7.12.2]
* Map2k7 (121464926): dual specificity mitogen-activated protein kinase kinase 7 isoform X1 [K04431; EC 2.7.12.2]
* Map2k3 (121456403): dual specificity mitogen-activated protein kinase kinase 3 [K04432; EC 2.7.12.2]
* Map2k6 (121436314): dual specificity mitogen-activated protein kinase kinase 6 isoform X1 [K04433; EC 2.7.12.2]
* Mapk10 (121440925): mitogen-activated protein kinase 10 isoform X1 [K04440; EC 2.7.11.24]
* Mapk8 (121455025): mitogen-activated protein kinase 8 isoform X1 [K04440; EC 2.7.11.24]
* Mapk9 (121456117): mitogen-activated protein kinase 9 isoform X1 [K04440; EC 2.7.11.24]
* Mapk14 (121435212): mitogen-activated protein kinase 14 isoform X1 [K04441; EC 2.7.11.24]
* Mapk13 (121435574): mitogen-activated protein kinase 13 [K04441; EC 2.7.11.24]
* Mapk12 (121461212): mitogen-activated protein kinase 12 isoform X1 [K04441; EC 2.7.11.24]
* Mapk11 (121461365): mitogen-activated protein kinase 11 isoform X1 [K04441; EC 2.7.11.24]
* Nfatc1 (121440145): nuclear factor of activated T-cells, cytoplasmic 1 isoform X1 [K04446]
* Jak2 (121454099): tyrosine-protein kinase JAK2 [K04447; EC 2.7.10.2]
* Jun (121448148): transcription factor AP-1 [K04448]
* Tp53 (121456449): cellular tumor antigen p53 isoform X1 [K04451]
* Ddit3 (121455971): DNA damage-inducible transcript 3 protein [K04452]
* Akt1 (121434429): RAC-alpha serine/threonine-protein kinase [K04456; EC 2.7.11.1]
* Akt3 (121435875): RAC-gamma serine/threonine-protein kinase isoform X1 [K04456; EC 2.7.11.1]
* Akt2 (121449224): RAC-beta serine/threonine-protein kinase isoform X1 [K04456; EC 2.7.11.1]
* Chuk (121454691): inhibitor of nuclear factor kappa-B kinase subunit alpha isoform X1 [K04467; EC 2.7.11.10]
* 121439342: transforming protein RhoA-like isoform X1 [K04513]
* Rhoa (121464173): transforming protein RhoA [K04513]
* Camk2g (121438612): calcium/calmodulin-dependent protein kinase type II subunit gamma isoform X1 [K04515; EC 2.7.11.17]
* Camk2a (121440610): calcium/calmodulin-dependent protein kinase type II subunit alpha isoform X1 [K04515; EC 2.7.11.17]
* 121445229: calcium/calmodulin-dependent protein kinase (CaM kinase) II [K04515; EC 2.7.11.17]
* Camk2d (121449426): calcium/calmodulin-dependent protein kinase type II subunit delta isoform X1 [K04515; EC 2.7.11.17]
* Camk2b (121459565): calcium/calmodulin-dependent protein kinase type II subunit beta isoform X1 [K04515; EC 2.7.11.17]
* Il1b (121460531): interleukin-1 beta [K04519]
* Sod2 (121466392): superoxide dismutase [Mn], mitochondrial [K04564; EC 1.15.1.1]
* Bcl2l1 (121460139): bcl-2-like protein 1 [K04570]
* Stat3 (121442318): signal transducer and activator of transcription 3 isoform X1 [K04692]
* Tnfsf10 (121452941): tumor necrosis factor ligand superfamily member 10 [K04721]
* 121464411: tumor necrosis factor receptor superfamily member 10B-like [K04722]
* Bid (121443582): BH3 interacting domain death agonist [K04726]
* Myd88 (121464317): myeloid differentiation primary response protein MyD88 [K04729]
* 121437200: interleukin-1 receptor-associated kinase 1 [K04730; EC 2.7.11.1]
* 121440306: interleukin-1 receptor-associated kinase 1-like [K04730; EC 2.7.11.1]
* Irak4 (121441443): interleukin-1 receptor-associated kinase 4 [K04733; EC 2.7.11.1]
* Nfkbia (121452602): NF-kappa-B inhibitor alpha [K04734]
* Rela (121454688): transcription factor p65 isoform X1 [K04735]
* Itpr1 (121440758): inositol 1,4,5-trisphosphate receptor type 1 isoform X1 [K04958]
* Lbp (121460204): lipopolysaccharide-binding protein [K05399]
* Ly96 (121458518): lymphocyte antigen 96 [K05400]
* Tirap (121452013): toll-interleukin 1 receptor (TIR) domain-containing adaptor protein [K05403]
* Il6 (121439902): interleukin-6 [K05405]
* Il12a (121452968): interleukin-12 subunit alpha [K05406]
* Ticam2 (121453175): TRIF-related adaptor molecule [K05409]
* Tbk1 (121461912): serine/threonine-protein kinase TBK1 [K05410; EC 2.7.11.10]
* Irf3 (121451666): interferon regulatory factor 3 [K05411]
* 121448125: interferon alpha-12-like [K05414]
* 121448126: interferon alpha-12-like [K05414]
* 121448127: interferon alpha-1-like [K05414]
* 121448197: interferon alpha-12-like [K05414]
* 121448198: interferon alpha-12-like [K05414]
* 121448492: interferon alpha-12-like [K05414]
* 121448496: interferon alpha-12-like [K05414]
* 121448498: interferon alpha-12-like [K05414]
* 121448501: interferon alpha-12-like [K05414]
* 121448502: interferon alpha-12-like [K05414]
* 121448504: interferon alpha-12 [K05414]
* 121448505: interferon alpha-12-like [K05414]
* 121448506: interferon alpha-12-like [K05414]
* 121448508: interferon alpha-12-like [K05414]
* 121448509: interferon alpha-12-like [K05414]
* 121448510: interferon alpha-12-like [K05414]
* 121448511: interferon alpha-12-like [K05414]
* 121448512: interferon alpha-12-like [K05414]
* 121448518: interferon alpha-12-like [K05414]
* 121448524: interferon alpha-12-like [K05414]
* 121448832: interferon alpha-1-like [K05414]
* Ifnb1 (121447990): interferon beta [K05415]
* Il12b (121464009): interleukin-12 subunit beta [K05425]
* 121438195: interleukin-18-like [K05482]
* 121438394: interleukin-18-like isoform X1 [K05482]
* 121439080: nuclear factor erythroid 2-related factor 2-like isoform X1 [K05638]
* Nfe2l2 (121439333): nuclear factor erythroid 2-related factor 2 isoform X1 [K05638]
* Abca1 (121451264): ATP-binding cassette, subfamily A (ABC1), member 1 [K05641]
* Abcg1 (121435472): ATP-binding cassette, subfamily G (WHITE), member 1 [K05679]
* Src (121460112): proto-oncogene tyrosine-protein kinase Src isoform X1 [K05704; EC 2.7.10.2]
* Ptk2 (121461246): focal adhesion kinase 1 isoform X1 [K05725; EC 2.7.10.2]
* Vav3 (121450228): guanine nucleotide exchange factor VAV3 isoform X1 [K05730]
* Vav1 (121459399): proto-oncogene vav [K05730]
* Vav2 (121462677): guanine nucleotide exchange factor VAV2 isoform X1 [K05730]
* Ticam1 (121459211): TIR domain-containing adapter molecule 1 [K05842]
* Lyn (121451525): tyrosine-protein kinase Lyn isoform X1 [K05854; EC 2.7.10.2]
* Plcb3 (121454560): 1-phosphatidylinositol 4,5-bisphosphate phosphodiesterase beta-3 [K05858; EC 3.1.4.11]
* Plcb1 (121460033): 1-phosphatidylinositol 4,5-bisphosphate phosphodiesterase beta-1 isoform X1 [K05858; EC 3.1.4.11]
* Plcb4 (121460541): 1-phosphatidylinositol 4,5-bisphosphate phosphodiesterase beta-4 isoform X1 [K05858; EC 3.1.4.11]
* Plcb2 (121465646): 1-phosphatidylinositol 4,5-bisphosphate phosphodiesterase beta-2 isoform X1 [K05858; EC 3.1.4.11]
* 121434774: platelet glycoprotein 4 [K06259]
* 121459014: platelet glycoprotein 4 [K06259]
* Ppp3r2 (121451753): calcineurin subunit B type 2 [K06268]
* Ppp3r1 (121459616): calcineurin subunit B type 1 [K06268]
* Pdpk1 (121463628): 3-phosphoinositide-dependent protein kinase 1 [K06276; EC 2.7.11.1]
* Icam1 (121451925): intercellular adhesion molecule 1 isoform X1 [K06490]
* Sele (121454871): E-selectin [K06494]
* Selp (121454982): P-selectin [K06496]
* Vcam1 (121451870): vascular cell adhesion protein 1 [K06527]
* Ikbkb (121462326): inhibitor of nuclear factor kappa-B kinase subunit beta [K07209; EC 2.7.11.10]
* 121437198: inhibitor of nuclear factor kappa-B kinase subunit gamma [K07210]
* 121440264: inhibitor of nuclear factor kappa-B kinase subunit gamma [K07210]
* Ikbke (121446542): inhibitor of nuclear factor kappa-B kinase subunit epsilon isoform X1 [K07211; EC 2.7.11.10]
* 121445349: cytochrome P450 1A1 [K07408; EC 1.14.14.1]
* 121448217: cytochrome P450 2J4-like isoform X1 [K07418; EC 1.14.14.1, 1.14.14.73, 1.14.14.74, 1.14.14.75]
* 121448836: cytochrome P450 2J4-like isoform X1 [K07418; EC 1.14.14.1, 1.14.14.73, 1.14.14.74, 1.14.14.75]
* Kras (121466497): GTPase KRas isoform X1 [K07827]
* Nras (121437938): GTPase NRas [K07828]
* Rap1b (121461538): ras-related protein Rap-1b [K07836]
* 121436868: NADPH oxidase 1 isoform X1 [K08008]
* 121437227: NADPH oxidase 1-like isoform X1 [K08008]
* 121447375: cytochrome b-245 light chain [K08009]
* Ncf2 (121455185): neutrophil cytosol factor 2 isoform X1 [K08010]
* Ncf1 (121446343): neutrophil cytosol factor 1 isoform X1 [K08011]
* Ncf4 (121461405): neutrophil cytosol factor 4 [K08012]
* Rxra (121462656): retinoic acid receptor RXR-alpha isoform X1 [K08524]
* Rxrb (121435256): retinoic acid receptor RXR-beta isoform X1 [K08525]
* Rxrg (121455121): retinoic acid receptor RXR-gamma isoform X1 [K08526]
* Pparg (121437699): peroxisome proliferator-activated receptor gamma isoform X1 [K08530]
* 121434736: cytochrome c, somatic [K08738]
* 121435586: cytochrome c, somatic-like [K08738]
* 121439072: cytochrome c, testis-specific [K08738]
* 121439303: cytochrome c, testis-specific [K08738]
* 121439899: cytochrome c, somatic [K08738]
* 121446193: cytochrome c, somatic-like [K08738]
* 121454900: cytochrome c, somatic-like [K08738]
* 121455103: cytochrome c, somatic [K08738]
* 121455788: cytochrome c, somatic-like [K08738]
* 121463471: cytochrome c, somatic-like [K08738]
* Apoa1 (121438404): apolipoprotein A-I [K08757]
* Apoa4 (121438365): apolipoprotein A-IV [K08760]
* Olr1 (121438708): oxidized low-density lipoprotein receptor 1 [K08763]
* Ern1 (121436130): serine/threonine-protein kinase/endoribonuclease IRE1 [K08852; EC 2.7.11.1, 3.1.26.-]
* Eif2ak3 (121437085): eukaryotic translation initiation factor 2-alpha kinase 3 [K08860; EC 2.7.11.1]
* Xbp1 (121436588): LOW QUALITY PROTEIN: X-box-binding protein 1 [K09027]
* 121442018: cyclic AMP-dependent transcription factor ATF-6 alpha-like [K09054]
* 121455077: cyclic AMP-dependent transcription factor ATF-6 alpha isoform X1 [K09054]
* Pou2f2 (121450105): POU domain, class 2, transcription factor 2 isoform X1 [K09364]
* Pou2f3 (121451791): POU domain, class 2, transcription factor 3 isoform X1 [K09364]
* Pou2f1 (121455398): POU domain, class 2, transcription factor 1 isoform X1 [K09364]
* Irf7 (121457785): interferon regulatory factor 7 isoform X1 [K09447]
* Hsp90b1 (121456988): heat shock protein 90kDa beta [K09487]
* Hspa4 (121456388): heat shock 70kDa protein 4 [K09489]
* Hspa5 (121462484): endoplasmic reticulum chaperone BiP [K09490; EC 5.6.1.10]
* Tlr2 (121452676): toll-like receptor 2 [K10159]
* Tlr4 (121433864): toll-like receptor 4 [K10160]
* 121460894: toll-like receptor 6 [K10169]
* Ero1a (121434947): ERO1-like protein alpha [K10950; EC 1.8.4.-]
* Arhgef1 (121450100): rho guanine nucleotide exchange factor 1 isoform X1 [K12330]
* Ldlr (121451746): low-density lipoprotein receptor isoform X1 [K12473]
* Ccl5 (121457011): C-C motif chemokine 5 [K12499]
* Tank (121433248): TRAF family member-associated NF-kappa-B activator [K12650]
* Pycard (121457950): apoptosis-associated speck-like protein containing a CARD [K12799]
* Nlrp3 (121456818): NACHT, LRR and PYD domains-containing protein 3 isoform X1 [K12800]
* Nos3 (121439958): nitric oxide synthase, endothelial [K13242; EC 1.14.13.39]
* Apob (121438875): apolipoprotein B-100 [K14462]
* 121456609: C-C motif chemokine 2-like isoform X1 [K14624]
* 121456831: C-C motif chemokine 12-like [K14624]
* 121456969: C-C motif chemokine 12-like [K14624]
* Nfatc2 (121460203): nuclear factor of activated T-cells, cytoplasmic 2 [K17332]
* Nfatc3 (121447567): nuclear factor of activated T-cells, cytoplasmic 3 isoform X1 [K17333]
* 121432519: Rho-associated protein kinase 2 [K17388; EC 2.7.11.39]
* 121438936: Rho-associated protein kinase 2 [K17388; EC 2.7.11.39]
* Ager (121435265): receptor for advanced glycosylation end products [K19722]
* Vldlr (121453925): very low-density lipoprotein receptor isoform X1 [K20053]
* 121442574: cytochrome b-245 heavy chain [K21421; EC 1.-.-.-]
* 121442637: cytochrome b-245 heavy chain-like [K21421; EC 1.-.-.-]
* Hspa2 (121452577): heat shock-related 70 kDa protein 2 [K26598]
